Sopen11g004610 targets (part 1 of 2)
Solanum pennellii, PlantRegMap

Method: promoter scan with the factor's binding motif, no further support

Genes with the motif in their promoter (2577):
Sopen00g001030, Sopen00g001040, Sopen00g001090, Sopen00g001140, Sopen00g001410, Sopen00g001430, Sopen00g001680, Sopen00g001690, Sopen00g001720, Sopen00g001730, Sopen00g001740, Sopen00g001750, Sopen00g001760, Sopen00g001770, Sopen00g001780, Sopen00g001800, Sopen00g001820, Sopen00g001830, Sopen00g001860, Sopen00g001870, Sopen00g002060, Sopen00g002160, Sopen00g002210, Sopen00g002220, Sopen00g002230,
Sopen00g002240, Sopen00g002270, Sopen00g002290, Sopen00g002300, Sopen00g002330, Sopen00g002680, Sopen00g002740, Sopen00g002760, Sopen00g002770, Sopen00g003570, Sopen00g003790, Sopen00g003830, Sopen00g004080, Sopen00g004120, Sopen00g004130, Sopen00g004260, Sopen00g004270, Sopen00g004290, Sopen00g004540, Sopen00g004580, Sopen00g004620, Sopen00g004900, Sopen00g004980, Sopen00g005110, Sopen00g006030,
Sopen00g006750, Sopen00g006770, Sopen00g006840, Sopen00g007010, Sopen00g007130, Sopen00g007460, Sopen00g007630, Sopen00g007950, Sopen00g008020, Sopen00g008170, Sopen00g008600, Sopen00g008870, Sopen00g008900, Sopen00g008910, Sopen00g008950, Sopen00g009190, Sopen00g009240, Sopen00g009650, Sopen00g009920, Sopen00g010360, Sopen00g010420, Sopen00g010430, Sopen00g010890, Sopen00g011180, Sopen00g011360,
Sopen00g011630, Sopen00g011800, Sopen00g011910, Sopen00g012500, Sopen00g012630, Sopen00g013150, Sopen00g013280, Sopen00g013600, Sopen00g013680, Sopen00g013780, Sopen00g013980, Sopen00g014120, Sopen00g014200, Sopen00g014220, Sopen00g014260, Sopen00g014350, Sopen00g014360, Sopen00g014400, Sopen00g014420, Sopen00g014430, Sopen01g001130, Sopen01g001490, Sopen01g001510, Sopen01g001640, Sopen01g001900,
Sopen01g002260, Sopen01g002700, Sopen01g002750, Sopen01g002900, Sopen01g002980, Sopen01g003160, Sopen01g003310, Sopen01g003450, Sopen01g003540, Sopen01g003580, Sopen01g003640, Sopen01g003780, Sopen01g004150, Sopen01g004380, Sopen01g004590, Sopen01g004600, Sopen01g004660, Sopen01g004710, Sopen01g004730, Sopen01g004740, Sopen01g005080, Sopen01g005530, Sopen01g005660, Sopen01g005880, Sopen01g006190,
Sopen01g006220, Sopen01g006230, Sopen01g006250, Sopen01g006960, Sopen01g007050, Sopen01g007450, Sopen01g007470, Sopen01g007490, Sopen01g007880, Sopen01g008090, Sopen01g008530, Sopen01g008680, Sopen01g008810, Sopen01g009000, Sopen01g009100, Sopen01g009180, Sopen01g009210, Sopen01g009330, Sopen01g009400, Sopen01g009460, Sopen01g009480, Sopen01g009540, Sopen01g009610, Sopen01g009720, Sopen01g009860,
Sopen01g010100, Sopen01g010210, Sopen01g010250, Sopen01g010870, Sopen01g011090, Sopen01g011120, Sopen01g011680, Sopen01g011840, Sopen01g011910, Sopen01g012340, Sopen01g012380, Sopen01g012440, Sopen01g012450, Sopen01g012540, Sopen01g012650, Sopen01g012700, Sopen01g013020, Sopen01g013100, Sopen01g013290, Sopen01g013460, Sopen01g013750, Sopen01g013760, Sopen01g013880, Sopen01g014020, Sopen01g014070,
Sopen01g014090, Sopen01g014230, Sopen01g014610, Sopen01g014700, Sopen01g014890, Sopen01g015180, Sopen01g015500, Sopen01g015610, Sopen01g015810, Sopen01g015910, Sopen01g016010, Sopen01g016370, Sopen01g016430, Sopen01g016680, Sopen01g016690, Sopen01g016910, Sopen01g017340, Sopen01g017480, Sopen01g017560, Sopen01g017790, Sopen01g018330, Sopen01g018400, Sopen01g018550, Sopen01g018890, Sopen01g019130,
Sopen01g019380, Sopen01g019410, Sopen01g019660, Sopen01g019820, Sopen01g020160, Sopen01g020230, Sopen01g020320, Sopen01g020530, Sopen01g020710, Sopen01g020730, Sopen01g021120, Sopen01g021150, Sopen01g022180, Sopen01g022210, Sopen01g022370, Sopen01g022720, Sopen01g022780, Sopen01g023700, Sopen01g023800, Sopen01g023870, Sopen01g023990, Sopen01g024020, Sopen01g024110, Sopen01g024290, Sopen01g024320,
Sopen01g024370, Sopen01g024400, Sopen01g024450, Sopen01g025500, Sopen01g025510, Sopen01g025660, Sopen01g025670, Sopen01g025780, Sopen01g025790, Sopen01g025870, Sopen01g025940, Sopen01g026050, Sopen01g026300, Sopen01g026340, Sopen01g026350, Sopen01g026410, Sopen01g026430, Sopen01g026810, Sopen01g026910, Sopen01g027720, Sopen01g028030, Sopen01g028150, Sopen01g028480, Sopen01g028530, Sopen01g028720,
Sopen01g028780, Sopen01g028930, Sopen01g028950, Sopen01g029760, Sopen01g029980, Sopen01g030000, Sopen01g030240, Sopen01g030260, Sopen01g030300, Sopen01g030660, Sopen01g030720, Sopen01g030760, Sopen01g030830, Sopen01g030880, Sopen01g031100, Sopen01g031420, Sopen01g031460, Sopen01g031610, Sopen01g032140, Sopen01g032610, Sopen01g032620, Sopen01g033490, Sopen01g033690, Sopen01g034120, Sopen01g034140,
Sopen01g034390, Sopen01g034420, Sopen01g034650, Sopen01g034700, Sopen01g034740, Sopen01g035140, Sopen01g035150, Sopen01g035480, Sopen01g035520, Sopen01g035560, Sopen01g035660, Sopen01g036020, Sopen01g036030, Sopen01g036040, Sopen01g036050, Sopen01g036060, Sopen01g036210, Sopen01g036400, Sopen01g036860, Sopen01g037220, Sopen01g037680, Sopen01g037810, Sopen01g038320, Sopen01g038350, Sopen01g038830,
Sopen01g038940, Sopen01g039130, Sopen01g039160, Sopen01g039320, Sopen01g039450, Sopen01g039540, Sopen01g039690, Sopen01g039710, Sopen01g039750, Sopen01g039760, Sopen01g040010, Sopen01g040370, Sopen01g040800, Sopen01g041030, Sopen01g041050, Sopen01g041060, Sopen01g041340, Sopen01g041370, Sopen01g042020, Sopen01g042040, Sopen01g042070, Sopen01g042080, Sopen01g042090, Sopen01g042390, Sopen01g042400,
Sopen01g042410, Sopen01g042450, Sopen01g042540, Sopen01g043280, Sopen01g043290, Sopen01g043570, Sopen01g043850, Sopen01g044290, Sopen01g044510, Sopen01g044740, Sopen01g044750, Sopen01g044960, Sopen01g045100, Sopen01g045200, Sopen01g045490, Sopen01g045500, Sopen01g045610, Sopen01g045620, Sopen01g045630, Sopen01g045870, Sopen01g046480, Sopen01g046640, Sopen01g046720, Sopen01g046800, Sopen01g046890,
Sopen01g046930, Sopen01g046960, Sopen01g046990, Sopen01g047030, Sopen01g047070, Sopen01g047310, Sopen01g047990, Sopen01g048250, Sopen01g048630, Sopen01g048650, Sopen01g048910, Sopen01g048920, Sopen01g049190, Sopen01g049380, Sopen01g049430, Sopen01g049660, Sopen01g049670, Sopen01g050030, Sopen01g050040, Sopen01g050230, Sopen01g050310, Sopen01g050520, Sopen01g050910, Sopen01g050920, Sopen01g051030,
Sopen01g051260, Sopen01g051270, Sopen01g051750, Sopen01g051880, Sopen01g052060, Sopen01g052220, Sopen01g052290, Sopen01g052650, Sopen01g053240, Sopen01g053470, Sopen01g053930, Sopen01g053980, Sopen01g054060, Sopen01g054080, Sopen01g054210, Sopen02g001020, Sopen02g001120, Sopen02g001160, Sopen02g001450, Sopen02g001490, Sopen02g001500, Sopen02g001550, Sopen02g001690, Sopen02g001700, Sopen02g001760,
Sopen02g001960, Sopen02g002230, Sopen02g002320, Sopen02g002560, Sopen02g002750, Sopen02g002800, Sopen02g003630, Sopen02g004260, Sopen02g004440, Sopen02g004570, Sopen02g004980, Sopen02g005090, Sopen02g005130, Sopen02g005190, Sopen02g005210, Sopen02g005230, Sopen02g005420, Sopen02g005760, Sopen02g005770, Sopen02g005890, Sopen02g005960, Sopen02g005970, Sopen02g006010, Sopen02g006030, Sopen02g006210,
Sopen02g006330, Sopen02g006370, Sopen02g006440, Sopen02g006640, Sopen02g007380, Sopen02g007390, Sopen02g007410, Sopen02g007420, Sopen02g007790, Sopen02g007910, Sopen02g007950, Sopen02g008000, Sopen02g008280, Sopen02g008510, Sopen02g008820, Sopen02g008920, Sopen02g008950, Sopen02g009010, Sopen02g009220, Sopen02g009330, Sopen02g009340, Sopen02g009410, Sopen02g009480, Sopen02g009750, Sopen02g009940,
Sopen02g009990, Sopen02g010140, Sopen02g010640, Sopen02g010740, Sopen02g011250, Sopen02g011430, Sopen02g011790, Sopen02g011990, Sopen02g012050, Sopen02g012230, Sopen02g012380, Sopen02g012470, Sopen02g012580, Sopen02g012740, Sopen02g012920, Sopen02g012980, Sopen02g013130, Sopen02g013180, Sopen02g013420, Sopen02g013690, Sopen02g013930, Sopen02g014050, Sopen02g014150, Sopen02g014330, Sopen02g014390,
Sopen02g014570, Sopen02g014720, Sopen02g014750, Sopen02g014810, Sopen02g015550, Sopen02g015780, Sopen02g015840, Sopen02g015960, Sopen02g016420, Sopen02g016930, Sopen02g016980, Sopen02g017870, Sopen02g017920, Sopen02g018250, Sopen02g018650, Sopen02g018890, Sopen02g018950, Sopen02g019120, Sopen02g019140, Sopen02g019360, Sopen02g019790, Sopen02g019950, Sopen02g020250, Sopen02g020750, Sopen02g020880,
Sopen02g021340, Sopen02g021540, Sopen02g022500, Sopen02g022620, Sopen02g022740, Sopen02g022760, Sopen02g022800, Sopen02g023580, Sopen02g023590, Sopen02g023690, Sopen02g024010, Sopen02g024180, Sopen02g024310, Sopen02g024720, Sopen02g024760, Sopen02g024870, Sopen02g025170, Sopen02g025260, Sopen02g025390, Sopen02g025490, Sopen02g025770, Sopen02g025900, Sopen02g026150, Sopen02g026320, Sopen02g026660,
Sopen02g026770, Sopen02g026790, Sopen02g026840, Sopen02g026960, Sopen02g026970, Sopen02g026990, Sopen02g027000, Sopen02g027200, Sopen02g028000, Sopen02g028300, Sopen02g028490, Sopen02g028630, Sopen02g028690, Sopen02g028760, Sopen02g028990, Sopen02g029910, Sopen02g030040, Sopen02g030210, Sopen02g030230, Sopen02g030290, Sopen02g030470, Sopen02g030510, Sopen02g030530, Sopen02g030540, Sopen02g030870,
Sopen02g030930, Sopen02g030940, Sopen02g031050, Sopen02g032220, Sopen02g032350, Sopen02g032940, Sopen02g032970, Sopen02g033090, Sopen02g033100, Sopen02g033260, Sopen02g033380, Sopen02g033550, Sopen02g033720, Sopen02g033770, Sopen02g034310, Sopen02g034800, Sopen02g035010, Sopen02g035130, Sopen02g035590, Sopen02g036030, Sopen02g036220, Sopen02g036460, Sopen02g036470, Sopen02g036590, Sopen02g036600,
Sopen02g037020, Sopen02g037050, Sopen02g037320, Sopen02g037440, Sopen02g037470, Sopen02g037570, Sopen02g037630, Sopen02g038080, Sopen02g038150, Sopen02g038470, Sopen02g038790, Sopen02g038820, Sopen02g038910, Sopen02g039090, Sopen03g001020, Sopen03g001200, Sopen03g001350, Sopen03g001380, Sopen03g001390, Sopen03g001770, Sopen03g001930, Sopen03g002280, Sopen03g002320, Sopen03g002470, Sopen03g002580,
Sopen03g002700, Sopen03g003060, Sopen03g003230, Sopen03g003440, Sopen03g003540, Sopen03g003550, Sopen03g003740, Sopen03g003900, Sopen03g003910, Sopen03g003940, Sopen03g004280, Sopen03g004580, Sopen03g004820, Sopen03g004830, Sopen03g004920, Sopen03g004940, Sopen03g005590, Sopen03g005620, Sopen03g005860, Sopen03g006270, Sopen03g006340, Sopen03g006600, Sopen03g006610, Sopen03g006700, Sopen03g006750,
Sopen03g006940, Sopen03g007520, Sopen03g007690, Sopen03g008040, Sopen03g008240, Sopen03g008320, Sopen03g008330, Sopen03g008400, Sopen03g008430, Sopen03g008520, Sopen03g008810, Sopen03g008980, Sopen03g008990, Sopen03g009000, Sopen03g009010, Sopen03g009190, Sopen03g009200, Sopen03g009220, Sopen03g009240, Sopen03g009560, Sopen03g009860, Sopen03g009950, Sopen03g010060, Sopen03g010390, Sopen03g010400,
Sopen03g010430, Sopen03g010850, Sopen03g010900, Sopen03g011280, Sopen03g011450, Sopen03g011480, Sopen03g011830, Sopen03g012310, Sopen03g012500, Sopen03g012590, Sopen03g012900, Sopen03g012980, Sopen03g013050, Sopen03g013190, Sopen03g013200, Sopen03g013760, Sopen03g013780, Sopen03g014130, Sopen03g014140, Sopen03g014150, Sopen03g014220, Sopen03g014240, Sopen03g014250, Sopen03g014310, Sopen03g014670,
Sopen03g014810, Sopen03g015180, Sopen03g015190, Sopen03g015210, Sopen03g015220, Sopen03g015260, Sopen03g015330, Sopen03g015340, Sopen03g015460, Sopen03g015560, Sopen03g015780, Sopen03g015840, Sopen03g015890, Sopen03g015930, Sopen03g016170, Sopen03g016340, Sopen03g016680, Sopen03g016770, Sopen03g016870, Sopen03g017160, Sopen03g017200, Sopen03g017440, Sopen03g017530, Sopen03g017620, Sopen03g017720,
Sopen03g017730, Sopen03g017750, Sopen03g017800, Sopen03g017830, Sopen03g018260, Sopen03g018600, Sopen03g018710, Sopen03g018720, Sopen03g018820, Sopen03g018830, Sopen03g018960, Sopen03g020090, Sopen03g020150, Sopen03g020340, Sopen03g020640, Sopen03g020660, Sopen03g020670, Sopen03g020700, Sopen03g020910, Sopen03g021040, Sopen03g021440, Sopen03g021670, Sopen03g021720, Sopen03g021870, Sopen03g022480,
Sopen03g022510, Sopen03g022600, Sopen03g022610, Sopen03g022790, Sopen03g023100, Sopen03g023370, Sopen03g023460, Sopen03g023550, Sopen03g023670, Sopen03g023880, Sopen03g023890, Sopen03g024360, Sopen03g024860, Sopen03g025140, Sopen03g025210, Sopen03g025270, Sopen03g025530, Sopen03g025650, Sopen03g025730, Sopen03g026150, Sopen03g026580, Sopen03g026820, Sopen03g026870, Sopen03g027080, Sopen03g027380,
Sopen03g027510, Sopen03g027590, Sopen03g028190, Sopen03g028290, Sopen03g028370, Sopen03g028480, Sopen03g028670, Sopen03g028730, Sopen03g028960, Sopen03g029130, Sopen03g029510, Sopen03g029730, Sopen03g029820, Sopen03g029840, Sopen03g030050, Sopen03g030100, Sopen03g030160, Sopen03g030390, Sopen03g030450, Sopen03g030580, Sopen03g030600, Sopen03g031400, Sopen03g031460, Sopen03g031770, Sopen03g032070,
Sopen03g032080, Sopen03g032290, Sopen03g032440, Sopen03g032560, Sopen03g032670, Sopen03g032680, Sopen03g032730, Sopen03g032970, Sopen03g034330, Sopen03g034600, Sopen03g034680, Sopen03g034740, Sopen03g034890, Sopen03g034900, Sopen03g035080, Sopen03g035650, Sopen03g035710, Sopen03g035750, Sopen03g035870, Sopen03g035890, Sopen03g036010, Sopen03g036030, Sopen03g036490, Sopen03g036640, Sopen03g036830,
Sopen03g036930, Sopen03g037150, Sopen03g037280, Sopen03g037440, Sopen03g037470, Sopen03g037480, Sopen03g037620, Sopen03g038270, Sopen03g038310, Sopen03g038330, Sopen03g038560, Sopen03g038670, Sopen03g038820, Sopen03g038830, Sopen03g038860, Sopen03g039590, Sopen03g039800, Sopen03g039840, Sopen03g040020, Sopen03g040070, Sopen03g040240, Sopen03g040310, Sopen03g040780, Sopen03g040830, Sopen03g040880,
Sopen03g040960, Sopen03g041140, Sopen03g041500, Sopen03g041780, Sopen04g001040, Sopen04g001270, Sopen04g001280, Sopen04g001290, Sopen04g001600, Sopen04g001630, Sopen04g001640, Sopen04g001670, Sopen04g001780, Sopen04g002570, Sopen04g002600, Sopen04g002720, Sopen04g002850, Sopen04g002980, Sopen04g003600, Sopen04g003740, Sopen04g003760, Sopen04g003770, Sopen04g003800, Sopen04g003850, Sopen04g003870,
Sopen04g003880, Sopen04g003890, Sopen04g004160, Sopen04g004300, Sopen04g004470, Sopen04g004490, Sopen04g004600, Sopen04g004880, Sopen04g005020, Sopen04g005040, Sopen04g005390, Sopen04g006180, Sopen04g006230, Sopen04g006240, Sopen04g006330, Sopen04g006780, Sopen04g006850, Sopen04g007280, Sopen04g007290, Sopen04g007300, Sopen04g007520, Sopen04g007630, Sopen04g007710, Sopen04g007720, Sopen04g008110,
Sopen04g008200, Sopen04g008330, Sopen04g008360, Sopen04g008540, Sopen04g008580, Sopen04g008590, Sopen04g008600, Sopen04g008760, Sopen04g008800, Sopen04g009000, Sopen04g009010, Sopen04g009020, Sopen04g009130, Sopen04g009170, Sopen04g009250, Sopen04g009360, Sopen04g009380, Sopen04g009500, Sopen04g010010, Sopen04g010020, Sopen04g010080, Sopen04g010320, Sopen04g010340, Sopen04g010540, Sopen04g010710,
Sopen04g010800, Sopen04g011860, Sopen04g011910, Sopen04g011950, Sopen04g011990, Sopen04g012390, Sopen04g012460, Sopen04g012480, Sopen04g013370, Sopen04g013400, Sopen04g013620, Sopen04g013950, Sopen04g014230, Sopen04g014250, Sopen04g014280, Sopen04g014520, Sopen04g014540, Sopen04g014700, Sopen04g014900, Sopen04g015230, Sopen04g015510, Sopen04g015790, Sopen04g015800, Sopen04g016170, Sopen04g016220,
Sopen04g016250, Sopen04g016340, Sopen04g016400, Sopen04g016530, Sopen04g016560, Sopen04g017000, Sopen04g017250, Sopen04g017300, Sopen04g017510, Sopen04g017700, Sopen04g017870, Sopen04g017940, Sopen04g017970, Sopen04g018070, Sopen04g018090, Sopen04g018120, Sopen04g018350, Sopen04g018490, Sopen04g019320, Sopen04g019430, Sopen04g019460, Sopen04g019520, Sopen04g019700, Sopen04g019920, Sopen04g019980,
Sopen04g020420, Sopen04g020450, Sopen04g020490, Sopen04g020640, Sopen04g020830, Sopen04g021100, Sopen04g021110, Sopen04g021130, Sopen04g021180, Sopen04g021190, Sopen04g021230, Sopen04g021300, Sopen04g021330, Sopen04g021710, Sopen04g021960, Sopen04g022010, Sopen04g022070, Sopen04g022110, Sopen04g022140, Sopen04g022150, Sopen04g022280, Sopen04g022310, Sopen04g022410, Sopen04g022450, Sopen04g022630,
Sopen04g022710, Sopen04g022730, Sopen04g022910, Sopen04g023370, Sopen04g023630, Sopen04g023640, Sopen04g023740, Sopen04g023870, Sopen04g024450, Sopen04g024510, Sopen04g024800, Sopen04g025070, Sopen04g025250, Sopen04g025430, Sopen04g025640, Sopen04g025880, Sopen04g025890, Sopen04g026490, Sopen04g026820, Sopen04g026840, Sopen04g027090, Sopen04g027160, Sopen04g027300, Sopen04g027420, Sopen04g027670,
Sopen04g027710, Sopen04g027900, Sopen04g027960, Sopen04g027990, Sopen04g028320, Sopen04g028360, Sopen04g028380, Sopen04g028720, Sopen04g028990, Sopen04g029330, Sopen04g029430, Sopen04g029520, Sopen04g029610, Sopen04g029680, Sopen04g030150, Sopen04g030260, Sopen04g030350, Sopen04g030420, Sopen04g030440, Sopen04g030480, Sopen04g030490, Sopen04g030820, Sopen04g031050, Sopen04g031540, Sopen04g031780,
Sopen04g031790, Sopen04g031850, Sopen04g031970, Sopen04g032910, Sopen04g032940, Sopen04g033020, Sopen04g033130, Sopen04g033200, Sopen04g034230, Sopen04g034470, Sopen04g034800, Sopen04g034880, Sopen04g034960, Sopen04g035050, Sopen04g035060, Sopen04g035520, Sopen04g035630, Sopen04g035650, Sopen04g035790, Sopen04g036060, Sopen04g036080, Sopen04g036130, Sopen04g036430, Sopen04g036530, Sopen04g036590,
Sopen04g036610, Sopen05g001030, Sopen05g001060, Sopen05g001380, Sopen05g001460, Sopen05g001600, Sopen05g001730, Sopen05g001800, Sopen05g002230, Sopen05g002500, Sopen05g002570, Sopen05g002740, Sopen05g002750, Sopen05g002860, Sopen05g002910, Sopen05g003040, Sopen05g003110, Sopen05g003130, Sopen05g003280, Sopen05g004030, Sopen05g004180, Sopen05g004250, Sopen05g004280, Sopen05g004300, Sopen05g004590,
Sopen05g004870, Sopen05g005190, Sopen05g005660, Sopen05g005690, Sopen05g005710, Sopen05g005830, Sopen05g006820, Sopen05g006920, Sopen05g007040, Sopen05g007120, Sopen05g007290, Sopen05g007310, Sopen05g007410, Sopen05g007430, Sopen05g007440, Sopen05g007790, Sopen05g007840, Sopen05g008180, Sopen05g008370, Sopen05g008580, Sopen05g008610, Sopen05g008820, Sopen05g009620, Sopen05g009850, Sopen05g009930,
Sopen05g010120, Sopen05g010220, Sopen05g010310, Sopen05g010370, Sopen05g010480, Sopen05g010600, Sopen05g010630, Sopen05g010960, Sopen05g011090, Sopen05g011220, Sopen05g011230, Sopen05g011240, Sopen05g011270, Sopen05g011520, Sopen05g011740, Sopen05g012000, Sopen05g012190, Sopen05g012220, Sopen05g012270, Sopen05g012340, Sopen05g012530, Sopen05g012760, Sopen05g012780, Sopen05g012800, Sopen05g013050,
Sopen05g013110, Sopen05g013160, Sopen05g013280, Sopen05g013720, Sopen05g013980, Sopen05g014590, Sopen05g015110, Sopen05g015400, Sopen05g015430, Sopen05g015440, Sopen05g015570, Sopen05g015870, Sopen05g015990, Sopen05g016030, Sopen05g016050, Sopen05g016060, Sopen05g016170, Sopen05g016230, Sopen05g016430, Sopen05g016920, Sopen05g017200, Sopen05g017240, Sopen05g017250, Sopen05g017360, Sopen05g017440,
Sopen05g017710, Sopen05g017720, Sopen05g017740, Sopen05g017750, Sopen05g017780, Sopen05g017930, Sopen05g017950, Sopen05g018140, Sopen05g018280, Sopen05g018390, Sopen05g018560, Sopen05g018650, Sopen05g018840, Sopen05g018880, Sopen05g019280, Sopen05g019600, Sopen05g019730, Sopen05g019770, Sopen05g020010, Sopen05g020280, Sopen05g020330, Sopen05g020420, Sopen05g020450, Sopen05g020490, Sopen05g021020,
Sopen05g021070, Sopen05g021120, Sopen05g021270, Sopen05g021430, Sopen05g021940, Sopen05g021970, Sopen05g022030, Sopen05g022090, Sopen05g022380, Sopen05g022630, Sopen05g022710, Sopen05g022970, Sopen05g023020, Sopen05g023060, Sopen05g023580, Sopen05g023630, Sopen05g023900, Sopen05g023910, Sopen05g024110, Sopen05g024120, Sopen05g024160, Sopen05g024250, Sopen05g025180, Sopen05g025470, Sopen05g025530,
Sopen05g025630, Sopen05g026000, Sopen05g026260, Sopen05g026290, Sopen05g026700, Sopen05g026760, Sopen05g026790, Sopen05g026990, Sopen05g027150, Sopen05g027180, Sopen05g027400, Sopen05g027500, Sopen05g028070, Sopen05g028140, Sopen05g028220, Sopen05g028440, Sopen05g028580, Sopen05g028760, Sopen05g028880, Sopen05g028890, Sopen05g029030, Sopen05g029390, Sopen05g029400, Sopen05g029470, Sopen05g029730,
Sopen05g029910, Sopen05g029980, Sopen05g030240, Sopen05g030380, Sopen05g030620, Sopen05g030970, Sopen05g031120, Sopen05g031810, Sopen05g031990, Sopen05g032050, Sopen05g032210, Sopen05g032590, Sopen05g032610, Sopen05g032780, Sopen05g033140, Sopen05g033200, Sopen05g033280, Sopen05g033560, Sopen05g033570, Sopen05g034280, Sopen05g034290, Sopen05g034510, Sopen05g034560, Sopen05g034570, Sopen05g034600,
Sopen05g034920, Sopen06g001230, Sopen06g001310, Sopen06g001360, Sopen06g001400, Sopen06g001560, Sopen06g001770, Sopen06g002380, Sopen06g002500, Sopen06g002550, Sopen06g002570, Sopen06g002590, Sopen06g002630, Sopen06g002950, Sopen06g003110, Sopen06g003300, Sopen06g003780, Sopen06g004180, Sopen06g004350, Sopen06g004750, Sopen06g004880, Sopen06g004890, Sopen06g005230, Sopen06g005260, Sopen06g005460,
Sopen06g005540, Sopen06g005590, Sopen06g006070, Sopen06g006130, Sopen06g006360, Sopen06g006370, Sopen06g006680, Sopen06g006770, Sopen06g007020, Sopen06g007070, Sopen06g007150, Sopen06g007230, Sopen06g007510, Sopen06g007520, Sopen06g007590, Sopen06g007650, Sopen06g007660, Sopen06g007760, Sopen06g007780, Sopen06g008230, Sopen06g008300, Sopen06g008560, Sopen06g008650, Sopen06g008670, Sopen06g008860
